Gut microbiome atlas model msp_0294: Taurine and hypotaurine metabolism
Organism: Butyrivibrio sp. CAG:318 (metagenomic species pangenome msp_0294)
3 reactions.
The model file names no subsystems; reactions are grouped by the subsystem or pathway that their identifiers have in BiGG, VMH, KEGG or MetaCyc, so a group may be only a fragment of its pathway.

1. Acetyl-CoA:orthophosphate acetyltransferase (rxn00173), EC 2.3.1.8
   Phosphate + Acetyl-CoA + H+ <-> CoA + Acetylphosphate  (cytosol)

2. ATP:acetate phosphotransferase (rxn00225), EC 2.7.2.1, 2.7.2.15
   ADP + Acetylphosphate -> ATP + Acetate + H+  (cytosol)

3. rxn01758
   H2O + NAD + 3-Sulfinoalanine -> NADH + H+ + L-Cysteate  (cytosol)